Organism: Sisymbrium irio
Source: PlantRegMap
Method: promoter scan with the factor's binding motif, no further support

Genes with the motif in their promoter (483):
676696340, 676697336, 676697338, 676697424, 676698224, 676698900, 676698964, 676699128, 676699346, 676699384, 676700438, 676700918, 676701058, 676701060, 676701236, 676701270, 676701394, 676701524, 676701656, 676701678, 676702232, 676702476, 676702650, 676702668, 676702826,
676702972, 676703210, 676703770, 676704040, 676704150, 676704338, 676704428, 676704556, 676704732, 676704854, 676705032, 676705596, 676705778, 676706038, 676706090, 676706224, 676706450, 676706964, 676706980, 676706982, 676707182, 676707256, 676707364, 676707586, 676707730,
676707818, 676708280, 676708286, 676708358, 676708646, 676709068, 676709476, 676709482, 676709740, 676709828, 676709876, 676709946, 676710058, 676710086, 676710198, 676710480, 676710514, 676710606, 676710700, 676710764, 676710986, 676711022, 676711414, 676712458, 676712926,
676712982, 676713638, 676713644, 676713654, 676713762, 676713764, 676713826, 676713910, 676713912, 676713932, 676714200, 676714654, 676715082, 676715194, 676715312, 676715314, 676715474, 676715488, 676715490, 676715646, 676716510, 676716726, 676716916, 676717296, 676717316,
676717506, 676717622, 676718174, 676718424, 676718522, 676718682, 676718750, 676718880, 676719104, 676719164, 676719336, 676719364, 676719914, 676720036, 676720344, 676720632, 676720658, 676720900, 676721106, 676721398, 676721578, 676721840, 676722214, 676722284, 676722818,
676723298, 676723466, 676723494, 676723530, 676723964, 676723994, 676724998, 676725088, 676725638, 676725764, 676726104, 676726388, 676726990, 676726992, 676727146, 676727180, 676727228, 676727344, 676727428, 676728708, 676728788, 676729434, 676729770, 676729818, 676729894,
676730196, 676730314, 676730496, 676730670, 676731410, 676731488, 676731490, 676731716, 676732136, 676732502, 676732558, 676732604, 676732862, 676733032, 676733126, 676733282, 676733344, 676733620, 676733982, 676733986, 676733988, 676734256, 676734326, 676734510, 676734930,
676735030, 676735318, 676735442, 676735812, 676736044, 676736192, 676736280, 676736300, 676736520, 676736688, 676736836, 676736900, 676737444, 676737568, 676737618, 676738072, 676738134, 676738428, 676738510, 676738624, 676738632, 676738790, 676738974, 676738976, 676739228,
676739548, 676739768, 676739772, 676739778, 676739836, 676740132, 676740212, 676740222, 676740342, 676740750, 676740938, 676741126, 676741258, 676741518, 676741712, 676741744, 676741906, 676742002, 676742368, 676742592, 676742608, 676742864, 676742870, 676743168, 676743262,
676743694, 676743858, 676744012, 676744014, 676744264, 676744268, 676744352, 676744470, 676744698, 676744766, 676744790, 676745126, 676745448, 676745576, 676745714, 676745772, 676745842, 676745996, 676746282, 676746308, 676746656, 676746800, 676746962, 676747770, 676747938,
676748082, 676748084, 676748086, 676748128, 676748296, 676748310, 676748376, 676748458, 676748608, 676748612, 676748814, 676748958, 676749158, 676749254, 676749266, 676749582, 676749688, 676749892, 676749914, 676750348, 676750366, 676750458, 676750624, 676750658, 676750846,
676751154, 676751368, 676751372, 676751424, 676751580, 676751584, 676751614, 676751660, 676752036, 676752130, 676752132, 676752142, 676752176, 676752318, 676752430, 676752438, 676752632, 676752768, 676752774, 676753566, 676754088, 676754452, 676754460, 676754462, 676754464,
676754528, 676754890, 676755018, 676755422, 676755804, 676755818, 676755906, 676755926, 676756062, 676756804, 676757062, 676757820, 676757832, 676758016, 676758098, 676758550, 676758602, 676758740, 676758820, 676759160, 676759360, 676759426, 676759448, 676759486, 676759578,
676759676, 676759728, 676759788, 676760264, 676760404, 676760456, 676760472, 676760856, 676761150, 676761728, 676762024, 676762578, 676762732, 676762934, 676762958, 676763552, 676763606, 676763910, 676763930, 676763944, 676764216, 676764396, 676764436, 676764438, 676764684,
676765048, 676765052, 676765178, 676765340, 676765950, 676766254, 676766300, 676766744, 676766784, 676766884, 676766892, 676767282, 676767290, 676767462, 676767604, 676768128, 676768210, 676768304, 676768930, 676768998, 676769142, 676769828, 676769888, 676769902, 676770804,
676770842, 676770844, 676770966, 676771490, 676771728, 676772012, 676772064, 676772624, 676772630, 676772684, 676772772, 676773546, 676773560, 676773934, 676774682, 676775410, 676775782, 676775830, 676776346, 676776538, 676777214, 676777630, 676777976, 676778048, 676778382,
676778454, 676778820, 676778976, 676779240, 676779502, 676779520, 676779882, 676779904, 676779962, 676780220, 676780884, 676781174, 676781212, 676781304, 676781508, 676781818, 676782472, 676782970, 676783066, 676783106, 676783230, 676783302, 676783418, 676783674, 676783684,
676784266, 676784428, 676784684, 676784784, 676785552, 676785702, 676785816, 676785826, 676785842, 676785914, 676785956, 676786116, 676786574, 676786788, 676786832, 676786838, 676786938, 676787010, 676787264, 676787286, 676787730, 676787734, 676787856, 676788302, 676788366,
676788494, 676788672, 676788768, 676789018, 676789180, 676789460, 676789822, 676789832, 676789834, 676789888, 676789890, 676789920, 676789942, 676789962, 676790168, 676790524, 676790592, 676790620, 676790764, 676791066, 676791248, 676791252, 676791950, 676792006, 676792396,
676792826, 676792868, 676793888, 676793918, 676793920, 676793934, 676794446, 676794852

Regulon: 676727820 targets
